# Integrated stress response (ISR) signaling pathway - Salvelinus fontinalis (brook trout)
KEGG pathway sfon04156
Organism: Salvelinus fontinalis (brook trout) (Eukaryotes > Animals > Fishes > other Teleostei)
Projected from a reference pathway through KEGG orthologs, so not all of it need apply to this organism.
Class: Cellular Processes > Cell growth and death

[Genes]
* 129840486: eukaryotic translation initiation factor 2 subunit 2-like [K03238]
* eif2b5 (129813555): translation initiation factor eIF-2B subunit epsilon [K03240]
* 129817856: translation initiation factor eIF-2B subunit delta [K03680]
* eif2b4 (129825586): translation initiation factor eIF-2B subunit delta [K03680]
* 129825570: translation initiation factor eIF-2B subunit beta-like isoform X1 [K03754]
* 129816620: 60 kDa heat shock protein, mitochondrial-like [K04077; EC 5.6.1.7]
* 129821134: 60 kDa heat shock protein, mitochondrial [K04077; EC 5.6.1.7]
* 129822481: cyclic AMP-dependent transcription factor ATF-4-like isoform X1 [K04374]
* 129832861: cyclic AMP-dependent transcription factor ATF-4-like [K04374]
* atf4a (129839962): (RefSeq) cyclic AMP-dependent transcription factor ATF-4 [K04374]
* 129814837: DNA damage-inducible transcript 3 protein-like [K04452]
* 129853766: tumor necrosis factor receptor superfamily member 10B-like [K04722]
* 129817272: serine/threonine-protein phosphatase PP1-beta catalytic subunit-like [K06269; EC 3.1.3.16]
* 129825414: serine/threonine-protein phosphatase PP1-beta catalytic subunit-like [K06269; EC 3.1.3.16]
* 129826174: serine/threonine-protein phosphatase PP1-gamma catalytic subunit A-like [K06269; EC 3.1.3.16]
* 129833439: serine/threonine-protein phosphatase alpha-2 isoform-like [K06269; EC 3.1.3.16]
* 129833592: serine/threonine-protein phosphatase alpha-2 isoform-like [K06269; EC 3.1.3.16]
* 129835183: serine/threonine-protein phosphatase PP1-beta catalytic subunit [K06269; EC 3.1.3.16]
* 129853388: serine/threonine-protein phosphatase PP1-gamma catalytic subunit A [K06269; EC 3.1.3.16]
* ppp1cab (129854427): (RefSeq) protein phosphatase 1, catalytic subunit, alpha isozyme b [K06269; EC 3.1.3.16]
* 129865833: serine/threonine-protein phosphatase PP1-beta catalytic subunit-like [K06269; EC 3.1.3.16]
* mtor (129830183): (RefSeq) serine/threonine-protein kinase mTOR isoform X1 [K07203; EC 2.7.11.1]
* 129837819: regulatory-associated protein of mTOR-like isoform X1 [K07204]
* 129812146: glutathione-specific gamma-glutamylcyclotransferase 1-like isoform X1 [K07232; EC 4.3.2.7]
* 129813428: glutathione-specific gamma-glutamylcyclotransferase 1-like [K07232; EC 4.3.2.7]
* 129825531: glutathione-specific gamma-glutamylcyclotransferase 1-like [K07232; EC 4.3.2.7]
* chac2 (129863722): (RefSeq) putative glutathione-specific gamma-glutamylcyclotransferase 2 isoform X1 [K07232; EC 4.3.2.7]
* mlst8 (129828939): target of rapamycin complex subunit LST8 [K08266]
* 129836511: DNA-damage-inducible transcript 4 [K08270]
* ddit4 (129864206): DNA-damage-inducible transcript 4 [K08270]
* 129837224: gamma-aminobutyric acid receptor-associated protein-like 1 [K08341]
* 129865825: gamma-aminobutyric acid receptor-associated protein [K08341]
* lonp1 (129869410): (RefSeq) lon protease homolog, mitochondrial [K08675; EC 3.4.21.53]
* atf3 (129817448): (RefSeq) cyclic AMP-dependent transcription factor ATF-3 [K09032]
* 129825129: cyclic AMP-dependent transcription factor ATF-3-like isoform X1 [K09032]
* 129822097: uncharacterized protein LOC129822097 isoform X1 [K09044]
* 129832169: uncharacterized protein LOC129832169 isoform X1 [K09044]
* 129818460: endoplasmic reticulum chaperone BiP-like [K09490; EC 5.6.1.10]
* 129864129: endoplasmic reticulum chaperone BiP [K09490; EC 5.6.1.10]
* pmaip1 (129853021): phorbol-12-myristate-13-acetate-induced protein 1 [K10131]
* 129860337: telomere length regulation protein [K11137]
* 129828761: eukaryotic translation initiation factor 2-alpha kinase 1-like isoform X1 [K16194; EC 2.7.11.1]
* 129868688: eukaryotic translation initiation factor 2-alpha kinase 1-like isoform X3 [K16194; EC 2.7.11.1]
* eif2ak2 (129864508): (RefSeq) interferon-induced, double-stranded RNA-activated protein kinase isoform X1 [K16195; EC 2.7.11.1]
* eif2ak4 (129811622): (RefSeq) eIF-2-alpha kinase GCN2 [K16196; EC 2.7.11.1]
* 129843366: uncharacterized protein LOC129843366 [K17558]
* tti1 (129860846): TELO2-interacting protein 1 [K20403]
* 129832043: coiled-coil-helix-coiled-coil-helix domain-containing protein 2-like [K22758]
* 129818915: coiled-coil-helix-coiled-coil-helix domain-containing protein 10, mitochondrial-like [K22759]
* oma1 (129855349): metalloendopeptidase OMA1, mitochondrial [K23010; EC 3.4.24.-]
